MapMan bin: Protein modification > glycosylation > N-linked glycosylation > complex N-glycan maturation > alpha-1,4-fucosyltransferase
Species: Miscanthus sinensis
Database: MapMan bin assignment (PLAZA 5.0)
Identifier: 18.1.1.6.10
Parent bin: Protein modification > glycosylation > N-linked glycosylation > complex N-glycan maturation

Genes assigned to this bin (2):
- Misin14G061600
- MisinT373400
